Phosphate and sulfur in Actinomadura mexicana DSM 44485
Subsystem of EMBL GEMs Actinomadura mexicana DSM 44485, a genome-scale metabolic model of Actinomadura mexicana DSM 44485. It holds 7 reactions and 1 gene.
The model file names no subsystems; reactions are grouped by the subsystem or pathway that their identifiers have in BiGG, VMH, KEGG or MetaCyc, so a group may be only a fragment of its pathway.

reaction | equation | compartment | EC | gene rule | PMID
FDMO1: FMN dependent monooxygenase  ethanesulfonate | O2 + Ethanesulfonate + Flavin mononucleotide reduced => Acetaldehyde + FMN + H+ + H2O + Sulfite | cytosol | - | WP_089311736.1 | -
FDMO_1: FmnRD dependent monooxygenase  methanesulfonate | Methanesulfonate + O2 + Flavin mononucleotide reduced => Formaldehyde + FMN + H+ + H2O + Sulfite | cytosol | - | WP_089311736.1 | -
FDMO2_1: FMN dependent monooxygenase  butanesulfonate | O2 + Butanesulfonate + Flavin mononucleotide reduced => Butanal + FMN + H+ + H2O + Sulfite | cytosol | - | WP_089311736.1 | -
FDMO3_1: FMN dependent monooxygenase  hexanesulfonate | O2 + Flavin mononucleotide reduced + Hexanesulfonate => FMN + H+ + H2O + Sulfite + Hexanal | cytosol | - | WP_089311736.1 | -
FDMO4_1: FMN dependent monooxygenase  taurine | O2 + Taurine + Flavin mononucleotide reduced => FMN + H+ + H2O + Sulfite + Aminoacetaldehyde | cytosol | - | WP_089311736.1 | -
FDMO5_1: FMN dependent monooxygenase  sulfoacetate | O2 + Flavin mononucleotide reduced + Sulfoacetate => FMN + Glyoxylate + H+ + H2O + Sulfite | cytosol | - | WP_089311736.1 | -
FDMO6_1: FMN dependent monooxygenase  isethionate | O2 + Flavin mononucleotide reduced + Isethionate => FMN + Glycolaldehyde + H+ + H2O + Sulfite | cytosol | - | WP_089311736.1 | -